EMBL GEMs Ruegeria pomeroyi DSS 3: PHAs Metabolism
Organism: Ruegeria pomeroyi DSS 3
14 reactions and 2 genes.
The model file names no subsystems; reactions are grouped by the subsystem or pathway that their identifiers have in BiGG, VMH, KEGG or MetaCyc, so a group may be only a fragment of its pathway.

reaction | equation | compartment | EC | gene rule | PMID
DPHAPC100 | CoA + C10:0-Medium-chain length Polyhydroxyalkanoate. => (R)-Hydroxydecanoyl-CoA + Medium-chain length Polyhydroxyalkanoate growing. | cytosol | - | - | -
PHAPC100 | (R)-Hydroxydecanoyl-CoA + Medium-chain length Polyhydroxyalkanoate growing. => CoA + C10:0-Medium-chain length Polyhydroxyalkanoate. | cytosol | - | WP_011045885.1 or WP_011047033.1 | -
PHAPC120 | (R)-3-Hydroxydodecanoyl-CoA + Medium-chain length Polyhydroxyalkanoate growing. => CoA + C12:0-Medium-chain length Polyhydroxyalkanoate. | cytosol | - | WP_011045885.1 or WP_011047033.1 | -
DPHAPC120 | CoA + C12:0-Medium-chain length Polyhydroxyalkanoate. => (R)-3-Hydroxydodecanoyl-CoA + Medium-chain length Polyhydroxyalkanoate growing. | cytosol | - | - | -
PHAPC121 | (R)-Hydroxydodecanoyl-5-en-CoA + Medium-chain length Polyhydroxyalkanoate growing. => CoA + C12:1-Medium-chain length Polyhydroxyalkanoate. | cytosol | - | WP_011045885.1 or WP_011047033.1 | -
DPHAPC121 | CoA + C12:1-Medium-chain length Polyhydroxyalkanoate. => (R)-Hydroxydodecanoyl-5-en-CoA + Medium-chain length Polyhydroxyalkanoate growing. | cytosol | - | - | -
PHAPC140 | (R)-3-hydroxytetradecanoyl-coa + Medium-chain length Polyhydroxyalkanoate growing. => CoA + C14:0-Medium-chain length Polyhydroxyalkanoate. | cytosol | - | WP_011045885.1 or WP_011047033.1 | -
DPHAPC140 | CoA + C14:0-Medium-chain length Polyhydroxyalkanoate. => (R)-3-hydroxytetradecanoyl-coa + Medium-chain length Polyhydroxyalkanoate growing. | cytosol | - | - | -
PHAPC141 | (R)-3-hydroxy-cis-myristol-7-eoyl-CoA + Medium-chain length Polyhydroxyalkanoate growing. => CoA + C14:1-Medium-chain length Polyhydroxyalkanoate. | cytosol | - | WP_011045885.1 or WP_011047033.1 | -
DPHAPC141 | CoA + C14:1-Medium-chain length Polyhydroxyalkanoate. => (R)-3-hydroxy-cis-myristol-7-eoyl-CoA + Medium-chain length Polyhydroxyalkanoate growing. | cytosol | - | - | -
PHAPC60 | (R)-Hydroxyhexanoyl-CoA + Medium-chain length Polyhydroxyalkanoate growing. => CoA + C6:0-Medium-chain length Polyhydroxyalkanoate | cytosol | - | WP_011045885.1 or WP_011047033.1 | -
DPHAPC60 | CoA + C6:0-Medium-chain length Polyhydroxyalkanoate => (R)-Hydroxyhexanoyl-CoA + Medium-chain length Polyhydroxyalkanoate growing. | cytosol | - | - | -
PHAPC80 | (R)-Hydroxyoctanoyl-CoA + Medium-chain length Polyhydroxyalkanoate growing. => CoA + C8:0-Medium-chain length Polyhydroxyalkanoate. | cytosol | - | WP_011045885.1 or WP_011047033.1 | -
DPHAPC80 | CoA + C8:0-Medium-chain length Polyhydroxyalkanoate. => (R)-Hydroxyoctanoyl-CoA + Medium-chain length Polyhydroxyalkanoate growing. | cytosol | - | - | -